Archaeal ribosomal proteins in Candidatus Fermentimicrarchaeum limneticum

Genome GCA_013426015.1 (Other_Archaea); 26 of 33 orthologous groups present.

- Rpl7Ae, Ribosomal protein L7Ae (RNA K-turn-binding protein) (COG1358): Sv326_0178 (QLJ52353.1, 192 aa)
- RPP1A, Ribosomal protein L12E/L44/L45/RPP1/RPP2 (COG2058): Sv326_0517 (QLJ52692.1, 97 aa)
- RPL14A, Ribosomal protein L14E/L6E/L27E (COG2163): Sv326_0844 (QLJ53019.1, 74 aa)
- RPL15A, Ribosomal protein L15E (COG1632): Sv326_0105 (QLJ52280.1, 168 aa)
- RPL18A, Ribosomal protein L18E (COG1727): Sv326_0850 (QLJ53025.1, 119 aa)
- RPL19A, Ribosomal protein L19E (COG2147): Sv326_0835 (QLJ53010.1, 148 aa)
- RPL20A, Ribosomal protein L20A (L18A) (COG2157): Sv326_1169 (QLJ53344.1, 58 aa)
- RPL21A, Ribosomal protein L21E (COG2139): Sv326_1181 (QLJ53356.1, 92 aa)
- RPL24A, Ribosomal protein L24E (COG2075): Sv326_0180 (QLJ52355.1, 55 aa)
- RPL30E, Ribosomal protein L30E (COG1911): Sv326_0809 (QLJ52984.1, 99 aa)
- RPL31A, Ribosomal protein L31E (COG2097): Sv326_1172 (QLJ53347.1, 104 aa)
- Rpl32e, Ribosomal protein L32E (COG1717): Sv326_0834 (QLJ53009.1, 116 aa)
- Rpl35A, Ribosomal protein L35AE/L33A (COG2451): Sv326_0862 (QLJ53037.1, 85 aa)
- RPL43A, Ribosomal protein L37AE/L43A (COG1997): Sv326_0114 (QLJ52289.1, 79 aa)
- RPL39, Ribosomal protein L39E (COG2167): Sv326_1173 (QLJ53348.1, 55 aa)
- RPL40A, Ribosomal protein L40E (COG1552): Sv326_0791 (QLJ52966.1, 52 aa)
- RPL42A, Ribosomal protein L44E (COG1631): Sv326_0928 (QLJ53103.1, 93 aa)
- RPS3A, Ribosomal protein S3AE (COG1890): Sv326_0755 (QLJ52930.1, 193 aa)
- RPS4A, Ribosomal protein S4E (COG1471): Sv326_0829 (QLJ53004.1, 236 aa)
- RPS6A, Ribosomal protein S6E (S10) (COG2125): Sv326_0710 (QLJ52885.1, 132 aa)
- RPS8A, Ribosomal protein S8E (COG2007): Sv326_0644 (QLJ52819.1, 128 aa)
- RPS19A, Ribosomal protein S19E (S16A) (COG2238): Sv326_1175 (QLJ53350.1, 139 aa)
- RPS24A, Ribosomal protein S24E (COG2004): Sv326_0166 (QLJ52341.1, 112 aa)
- RPS27ae, Ribosomal protein S27AE (COG1998): Sv326_0165 (QLJ52340.1, 45 aa)
- RPS27A, Ribosomal protein S27E (COG2051): Sv326_0929 (QLJ53104.1, 52 aa)
- RPS28A, Ribosomal protein S28E/S33 (COG2053): Sv326_0179 (QLJ52354.1, 68 aa)
Not found in this genome: RPL13 (COG4352), RPL34A (COG2174), RPL37A (COG2126), RPS17A (COG1383), RPS25 (COG4901), RPS26B (COG4830), RPS30 (COG4919)
